Organism: Phalacrocorax carbo. Proteins placed by automatic annotation (unreviewed entries).

Member: thymidylate synthase (EC 2.1.1.45). Genes: N336_10902 (A0A093RAX2)
  dUMP + (6R)-5,10-methylene-5,6,7,8-tetrahydrofolate = 7,8-dihydrofolate + dTMP [RHEA:12104]

Pathway: dTTP biosynthesis (pyrimidine metabolism) in Phalacrocorax carbo.
